RNA biosynthesis > RNA polymerase II-dependent transcription > transcription co-activation > MEDIATOR complex > head module > component MED22
Musa acuminata, MapMan bin assignment (PLAZA 5.0)

Identifier: 15.3.4.4.1.8
Parent bin: RNA biosynthesis > RNA polymerase II-dependent transcription > transcription co-activation > MEDIATOR complex > head module

Genes assigned to this bin (1):
- Ma09_g06090
